L-leucine degradation in Fusarium duplospermum

Class: Amino-acid degradation. Proteins placed by automatic annotation (unreviewed entries).

Sub-pathway: (S)-3-hydroxy-3-methylglutaryl-CoA from 3-isovaleryl-CoA
Step 2 of 3: methylcrotonoyl-CoA carboxylase (EC 6.4.1.4). Genes: CEP54_012511 (A0A428P8E7), CEP54_009391 (A0A428PQT9)
  3-methylbut-2-enoyl-CoA + hydrogencarbonate + ATP = 3-methyl-(2E)-glutaconyl-CoA + ADP + phosphate + H(+) [RHEA:13589]
